Photosynthesis > photophosphorylation > cytochrome b6/f complex > assembly > CCS cytochrome f/c6 maturation system (system II) > assembly factor (Ccs5/CcdA)
Magnolia biondii, MapMan bin assignment (PLAZA 5.0)

Identifier: 1.1.2.9.2.3
Parent bin: Photosynthesis > photophosphorylation > cytochrome b6/f complex > assembly > CCS cytochrome f/c6 maturation system (system II)

Genes assigned to this bin (3):
- MBI02_g10990_MAGBIO
- MBI02_g26442_MAGBIO
- MBI02_g35910_MAGBIO
